Thymidylate biosynthesis in Mesobacillus jeotgali SBJS01

Genome GCF_014856545.2 (Bacilli); 3 of 7 orthologous groups present.

- Dut2, Dimeric dUTPase (COG4508; EC 3.6.1.23): FOF60_RS18435 (WP_192471442.1, 163 aa)
- ThyA, Thymidylate synthase (COG0207; EC 2.1.1.45): FOF60_RS15500 (WP_192470475.1, 264 aa)
- Tmk, Thymidylate kinase (COG0125; EC 2.7.4.9): FOF60_RS00200 (WP_192473637.1, 216 aa)
Not found in this genome: NrdD (COG1328), Dcd (COG0717), Dut (COG0756), ThyX (COG1351)
